Fructose and mannose metabolism - Paucilactobacillus hokkaidonensis
KEGG pathway lho00051
Organism: Paucilactobacillus hokkaidonensis (Prokaryotes > Bacteria > Bacilli > Paucilactobacillus)
Projected from a reference pathway through KEGG orthologs, so not all of it need apply to this organism.
Only part of this genome's gene assignments is listed here.
Class: Metabolism > Carbohydrate metabolism

[Reactions]
  D-Glyceraldehyde 3-phosphate <=> Glycerone phosphate (R01015, EC 5.3.1.1). Catalysed by triosephosphate isomerase (TIM): tpiA (LOOC260_116670).
  D-Mannose => D-Mannose 6-phosphate. Protein N(pi)-phospho-L-histidine + D-Mannose <=> Protein histidine + D-Mannose 6-phosphate (R02630, EC 2.7.1.191). Catalysed by mannose PTS system EIIA component: LOOC260_108690.
  alpha-D-Glucose <=> D-Fructose (R00878, EC 5.3.1.5). Catalysed by xylose isomerase: xylA (LOOC260_119130).
